A KEGG organism pathway
Organism: Bipolaris oryzae (Eukaryotes > Fungi > Ascomycetes > Dothideomycetes)
Derived from the reference map by orthology, which does not show that the pathway is active here.

Reaction sequence 1 (genes listed for only part of it)
Step 1: L-Tyrosine => 3-(4-Hydroxyphenyl)pyruvate. L-Tyrosine + 2-Oxoglutarate <=> 3-(4-Hydroxyphenyl)pyruvate + L-Glutamate (R00734, EC 2.6.1.1, 2.6.1.5, 2.6.1.57, 2.6.1.9). Catalysed by histidinol-phosphate aminotransferase: COCMIDRAFT_4972; aromatic amino acid aminotransferase I / 2-aminoadipate transaminase: COCMIDRAFT_487; aspartate aminotransferase, cytoplasmic: COCMIDRAFT_99368; aspartate aminotransferase, mitochondrial: COCMIDRAFT_865. Alternatively: L-Tyrosine + H2O + Oxygen <=> 3-(4-Hydroxyphenyl)pyruvate + Ammonia + Hydrogen peroxide (R00729, EC 1.4.3.2). Catalysed by L-amino-acid oxidase: COCMIDRAFT_94133.
Step 2: 3-(4-Hydroxyphenyl)pyruvate => Homogentisate. 3-(4-Hydroxyphenyl)pyruvate + Oxygen <=> Homogentisate + CO2 (R02521, EC 1.13.11.27). Catalysed by 4-hydroxyphenylpyruvate dioxygenase: COCMIDRAFT_98981.
Step 3: Homogentisate => 4-Maleylacetoacetate. Homogentisate + Oxygen <=> 4-Maleylacetoacetate (R02519, EC 1.13.11.5). Catalysed by homogentisate 1,2-dioxygenase: COCMIDRAFT_34972, COCMIDRAFT_35017, COCMIDRAFT_8872, COCMIDRAFT_98703.
Step 4: 4-Maleylacetoacetate => 4-Fumarylacetoacetate. Reaction R03181. No gene is listed for this step.
Step 5: 4-Fumarylacetoacetate => Acetoacetate + Fumarate. Acetoacetate + Fumarate <=> 4-Fumarylacetoacetate + H2O (R01364, EC 3.7.1.2). Catalysed by fumarylacetoacetase: COCMIDRAFT_106231, COCMIDRAFT_108421.

Reaction sequence 2 (genes listed for only part of it)
Step 1: L-Tyrosine => 3,4-Dihydroxy-L-phenylalanine. L-Tyrosine + Oxygen <=> 3,4-Dihydroxy-L-phenylalanine + H2O (R00731, EC 1.14.18.1). Catalysed by tyrosinase: COCMIDRAFT_105359, COCMIDRAFT_105593, COCMIDRAFT_27821, COCMIDRAFT_29404, COCMIDRAFT_38149, COCMIDRAFT_38490, COCMIDRAFT_38979, COCMIDRAFT_39888, COCMIDRAFT_81583, COCMIDRAFT_82953, COCMIDRAFT_85451, COCMIDRAFT_98124.
Step 2: 3,4-Dihydroxy-L-phenylalanine => Dopamine. 3,4-Dihydroxy-L-phenylalanine <=> Dopamine + CO2 (R02080, EC 4.1.1.28). Catalysed by aromatic-L-amino-acid/L-tryptophan decarboxylase: COCMIDRAFT_80393.
Step 3: Dopamine => L-Noradrenaline. Reaction R02535. No gene is listed for this step.
Step 4: L-Noradrenaline => L-Adrenaline. Reaction R02533. No gene is listed for this step.

Further reactions
- 3,4-Dihydroxyphenylacetate => Homovanillate. S-Adenosyl-L-methionine + 3,4-Dihydroxyphenylacetate <=> S-Adenosyl-L-homocysteine + Homovanillate (R03304, EC 2.1.1.6). Catalysed by catechol O-methyltransferase: COCMIDRAFT_104097, COCMIDRAFT_37769.
- 5,6-Dihydroxyindole => Indole-5,6-quinone. 2 5,6-Dihydroxyindole + Oxygen <=> 2 Indole-5,6-quinone + 2 H2O (R04884, EC 1.14.18.1). Catalysed by tyrosinase: COCMIDRAFT_105359, COCMIDRAFT_105593, COCMIDRAFT_27821, COCMIDRAFT_29404, COCMIDRAFT_38149, COCMIDRAFT_38490, COCMIDRAFT_38979, COCMIDRAFT_39888, COCMIDRAFT_81583, COCMIDRAFT_82953, COCMIDRAFT_85451, COCMIDRAFT_98124.
- L-Tyrosine => Tyramine. L-Tyrosine <=> Tyramine + CO2 (R00736, EC 4.1.1.28). Catalysed by aromatic-L-amino-acid/L-tryptophan decarboxylase: COCMIDRAFT_80393.
- Tyramine => 4-Hydroxyphenylacetaldehyde. Tyramine + H2O + Oxygen <=> 4-Hydroxyphenylacetaldehyde + Ammonia + Hydrogen peroxide (R02382, EC 1.4.3.21, 1.4.3.4). Catalysed by monoamine oxidase: COCMIDRAFT_40065; primary-amine oxidase: COCMIDRAFT_100833, COCMIDRAFT_1598, COCMIDRAFT_2110, COCMIDRAFT_29138, COCMIDRAFT_33548.
- 2,5-Dihydroxybenzoate => Maleylpyruvate. 2,5-Dihydroxybenzoate + Oxygen <=> Maleylpyruvate (R02656, EC 1.13.11.4). Catalysed by gentisate 1,2-dioxygenase: COCMIDRAFT_103978, COCMIDRAFT_106109.
- 3-Fumarylpyruvate => Pyruvate + Fumarate. 3-Fumarylpyruvate + H2O <=> Fumarate + Pyruvate (R01085, EC 3.7.1.5). Catalysed by acylpyruvate hydrolase: COCMIDRAFT_34865.
- L-Tyrosine => Dopaquinone. 3,4-Dihydroxy-L-phenylalanine + L-Tyrosine + Oxygen <=> Dopaquinone + 3,4-Dihydroxy-L-phenylalanine + H2O (R02078, EC 1.14.18.1). Catalysed by tyrosinase: COCMIDRAFT_105359, COCMIDRAFT_105593, COCMIDRAFT_27821, COCMIDRAFT_29404, COCMIDRAFT_38149, COCMIDRAFT_38490, COCMIDRAFT_38979, COCMIDRAFT_39888, COCMIDRAFT_81583, COCMIDRAFT_82953, COCMIDRAFT_85451, COCMIDRAFT_98124.
- 2,4-Dihydroxyhept-2-enedioate => Succinate semialdehyde. Succinate semialdehyde + Pyruvate <=> 2,4-Dihydroxyhept-2-enedioate (R01647, EC 4.1.2.52). Catalysed by 4-hydroxy-2-oxoheptanedioate aldolase: COCMIDRAFT_4507.
- Succinate semialdehyde => Succinate. Succinate semialdehyde + NAD+ + H2O <=> Succinate + NADH + H+ (R00713, EC 1.2.1.16). Catalysed by succinate-semialdehyde dehydrogenase / glutarate-semialdehyde dehydrogenase: COCMIDRAFT_91044.
- Succinate semialdehyde => Succinate. Succinate semialdehyde + NADP+ + H2O <=> Succinate + NADPH + H+ (R00714, EC 1.2.1.16, 1.2.1.79). Catalysed by succinate-semialdehyde dehydrogenase / glutarate-semialdehyde dehydrogenase: COCMIDRAFT_91044.
- Dopamine => 3,4-Dihydroxyphenylacetaldehyde. Dopamine + H2O + Oxygen <=> 3,4-Dihydroxyphenylacetaldehyde + Ammonia + Hydrogen peroxide (R04300, EC 1.4.3.21, 1.4.3.4). Catalysed by monoamine oxidase: COCMIDRAFT_40065; primary-amine oxidase: COCMIDRAFT_100833, COCMIDRAFT_1598, COCMIDRAFT_2110, COCMIDRAFT_29138, COCMIDRAFT_33548.
- Dopamine => 3-Methoxytyramine. S-Adenosyl-L-methionine + Dopamine <=> S-Adenosyl-L-homocysteine + 3-Methoxytyramine (R04301, EC 2.1.1.6). Catalysed by catechol O-methyltransferase: COCMIDRAFT_104097, COCMIDRAFT_37769.
- 3-Methoxytyramine => 3-Methoxy-4-hydroxyphenylacetaldehyde. 3-Methoxytyramine + H2O + Oxygen <=> 3-Methoxy-4-hydroxyphenylacetaldehyde + Hydrogen peroxide + Ammonia (R04890, EC 1.4.3.4). Catalysed by monoamine oxidase: COCMIDRAFT_40065.
- L-Noradrenaline => 3,4-Dihydroxymandelaldehyde. L-Noradrenaline + H2O + Oxygen <=> 3,4-Dihydroxymandelaldehyde + Ammonia + Hydrogen peroxide (R02532, EC 1.4.3.4). Catalysed by monoamine oxidase: COCMIDRAFT_40065.
- 3,4-Dihydroxymandelate <=> 3-Methoxy-4-hydroxymandelate. S-Adenosyl-L-methionine + 3,4-Dihydroxymandelate <=> S-Adenosyl-L-homocysteine + 3-Methoxy-4-hydroxymandelate (R04887, EC 2.1.1.6). Catalysed by catechol O-methyltransferase: COCMIDRAFT_104097, COCMIDRAFT_37769.
- L-Noradrenaline => L-Normetanephrine. S-Adenosyl-L-methionine + L-Noradrenaline <=> S-Adenosyl-L-homocysteine + L-Normetanephrine (R02534, EC 2.1.1.6). Catalysed by catechol O-methyltransferase: COCMIDRAFT_104097, COCMIDRAFT_37769.
- L-Normetanephrine => 3-Methoxy-4-hydroxyphenylglycolaldehyde. L-Normetanephrine + H2O + Oxygen <=> 3-Methoxy-4-hydroxyphenylglycolaldehyde + Ammonia + Hydrogen peroxide (R04893, EC 1.4.3.4). Catalysed by monoamine oxidase: COCMIDRAFT_40065.
- L-Adrenaline => 3,4-Dihydroxymandelaldehyde. L-Adrenaline + H2O + Oxygen <=> 3,4-Dihydroxymandelaldehyde + Methylamine + Hydrogen peroxide (R02919, EC 1.4.3.4). Catalysed by monoamine oxidase: COCMIDRAFT_40065.
- L-Adrenaline => L-Metanephrine. S-Adenosyl-L-methionine + L-Adrenaline <=> S-Adenosyl-L-homocysteine + L-Metanephrine (R02920, EC 2.1.1.6). Catalysed by catechol O-methyltransferase: COCMIDRAFT_104097, COCMIDRAFT_37769.
- L-Metanephrine => 3-Methoxy-4-hydroxyphenylglycolaldehyde. L-Metanephrine + H2O + Oxygen <=> 3-Methoxy-4-hydroxyphenylglycolaldehyde + Hydrogen peroxide + Methylamine (R04894, EC 1.4.3.4). Catalysed by monoamine oxidase: COCMIDRAFT_40065.
- 3,4-Dihydroxyphenylethyleneglycol <=> 3,4-Dihydroxymandelaldehyde. 3,4-Dihydroxyphenylethyleneglycol + NAD+ <=> 3,4-Dihydroxymandelaldehyde + NADH + H+ (R04880, EC 1.1.1.1). Catalysed by S-(hydroxymethyl)glutathione dehydrogenase / alcohol dehydrogenase: COCMIDRAFT_100745; alcohol dehydrogenase, propanol-preferring: COCMIDRAFT_107282, COCMIDRAFT_28308, COCMIDRAFT_31595, COCMIDRAFT_34549, COCMIDRAFT_41157, COCMIDRAFT_81326.
- 3,4-Dihydroxyphenylethyleneglycol => 3-Methoxy-4-hydroxyphenylethyleneglycol. S-Adenosyl-L-methionine + 3,4-Dihydroxyphenylethyleneglycol <=> S-Adenosyl-L-homocysteine + 3-Methoxy-4-hydroxyphenylethyleneglycol (R04881, EC 2.1.1.6). Catalysed by catechol O-methyltransferase: COCMIDRAFT_104097, COCMIDRAFT_37769.

This pathway is Tyrosine metabolism - Bipolaris oryzae.
KEGG pathway bor00350
Class: Metabolism > Amino acid metabolism
